Organism: Qipengyuania soli. Proteins placed by automatic annotation (unreviewed entries).

Sub-pathway: D-glyceraldehyde 3-phosphate and beta-D-fructose 6-phosphate from D-ribose 5-phosphate and D-xylulose 5-phosphate (non-oxidative stage)
Step 2 of 3: transaldolase (EC 2.2.1.2). Genes: fsa (IRL76_08495, A0A7S8IU48)
  D-sedoheptulose 7-phosphate + D-glyceraldehyde 3-phosphate = D-erythrose 4-phosphate + beta-D-fructose 6-phosphate [RHEA:17053]

Sub-pathway: D-ribulose 5-phosphate from D-glucose 6-phosphate (oxidative stage)
Step 1 of 3: glucose-6-phosphate dehydrogenase (NADP(+)) (EC 1.1.1.49); glucose-6-phosphate dehydrogenase [NAD(P)(+)] (EC 1.1.1.363). Genes: zwf (IRL76_01325, A0A7S8F5A2)
  D-glucose 6-phosphate + NADP(+) = 6-phospho-D-glucono-1,5-lactone + NADPH + H(+) [RHEA:15841]

Pathway: pentose phosphate pathway (carbohydrate degradation) in Qipengyuania soli.
